A KEGG organism pathway
Organism: Burkholderia cenocepacia H111 (Prokaryotes > Bacteria > Betaproteobacteria > Burkholderia)
Genes are placed on KEGG's reference pathway by orthology. The organism may not use every step.

## Reaction sequence 1
(1) Phosphoenolpyruvate + CO2 => Oxaloacetate. Orthophosphate + Oxaloacetate <=> H2O + Phosphoenolpyruvate + CO2 (R00345, EC 4.1.1.31). Catalysed by phosphoenolpyruvate carboxylase: I35_2492.
(2) Oxaloacetate => (S)-Malate. (S)-Malate + NAD+ <=> Oxaloacetate + NADH + H+ (R00342, EC 1.1.1.37). Catalysed by malate dehydrogenase: mdh (I35_4885).

## Reaction sequence 2 (genes listed for only part of it)
(1) CO2 + D-Ribulose 1,5-bisphosphate => 3-Phospho-D-glycerate. Reaction R00024. No gene is listed for this step.
(2) 3-Phospho-D-glycerate => 3-Phospho-D-glyceroyl phosphate. ATP + 3-Phospho-D-glycerate <=> ADP + 3-Phospho-D-glyceroyl phosphate (R01512, EC 2.7.2.3). Catalysed by phosphoglycerate kinase: pgk (I35_2698).
(3) 3-Phospho-D-glyceroyl phosphate => D-Glyceraldehyde 3-phosphate. D-Glyceraldehyde 3-phosphate + Orthophosphate + NAD+ <=> 3-Phospho-D-glyceroyl phosphate + NADH + H+ (R01061, EC 1.2.1.12). Catalysed by glyceraldehyde 3-phosphate dehydrogenase (phosphorylating): gapA (I35_0487).
(4) D-Glyceraldehyde 3-phosphate <=> Glycerone phosphate (R01015, EC 5.3.1.1). Catalysed by triosephosphate isomerase (TIM): tpiA (I35_2270).
(5) D-Glyceraldehyde 3-phosphate + Glycerone phosphate => D-Fructose 1,6-bisphosphate. D-Fructose 1,6-bisphosphate <=> Glycerone phosphate + D-Glyceraldehyde 3-phosphate (R01068, EC 4.1.2.13). Catalysed by fructose-bisphosphate aldolase, class II: cbbA (I35_2696).
(6) D-Fructose 1,6-bisphosphate => D-Fructose 6-phosphate. D-Fructose 1,6-bisphosphate + H2O <=> D-Fructose 6-phosphate + Orthophosphate (R00762, EC 3.1.3.11). Catalysed by fructose-1,6-bisphosphatase I: fbp (I35_0876).
(7) D-Fructose 6-phosphate + D-Glyceraldehyde 3-phosphate <=> D-Erythrose 4-phosphate + D-Xylulose 5-phosphate (R01067, EC 2.2.1.1). Catalysed by transketolase: tktA (I35_0486).
(8) D-Erythrose 4-phosphate + Glycerone phosphate => Sedoheptulose 1,7-bisphosphate. Sedoheptulose 1,7-bisphosphate <=> Glycerone phosphate + D-Erythrose 4-phosphate (R01829, EC 4.1.2.13). Catalysed by fructose-bisphosphate aldolase, class II: cbbA.
(9) From the product of step 7: D-Erythrose 4-phosphate + D-Fructose 6-phosphate => Sedoheptulose 7-phosphate + D-Glyceraldehyde 3-phosphate. Sedoheptulose 7-phosphate + D-Glyceraldehyde 3-phosphate <=> D-Erythrose 4-phosphate + D-Fructose 6-phosphate (R08575, EC 2.2.1.2). Catalysed by transaldolase: talB (I35_2360).
(10) From the product of step 8: Sedoheptulose 1,7-bisphosphate => Sedoheptulose 7-phosphate. Reaction R01845. No gene is listed for this step.
(11) Sedoheptulose 7-phosphate + D-Glyceraldehyde 3-phosphate <=> D-Ribose 5-phosphate + D-Xylulose 5-phosphate (R01641, EC 2.2.1.1). Catalysed by transketolase: tktA.
(12) D-Ribose 5-phosphate <=> D-Ribulose 5-phosphate (R01056, EC 5.3.1.6). Catalysed by ribose 5-phosphate isomerase A: rpiA (I35_1454).
(13) From the product of step 11: D-Xylulose 5-phosphate => D-Ribulose 5-phosphate. D-Ribulose 5-phosphate <=> D-Xylulose 5-phosphate (R01529, EC 5.1.3.1). Catalysed by ribulose-phosphate 3-epimerase: I35_0391.
(14) D-Ribulose 5-phosphate => D-Ribulose 1,5-bisphosphate. Reaction R01523. No gene is listed for this step.

## Further reactions
- (S)-Malate <=> Pyruvate + CO2. (S)-Malate + NADP+ <=> Pyruvate + CO2 + NADPH + H+ (R00216, EC 1.1.1.40). Catalysed by malate dehydrogenase (oxaloacetate-decarboxylating)(NADP+): I35_0195, maeB (I35_0480), maeB (I35_4413).

## Compounds on the reference map, across all species
H2O; CO2; Pyruvate; Oxaloacetate; L-Alanine; L-Aspartate; Phosphoenolpyruvate; D-Fructose 6-phosphate; Glycerone phosphate; D-Ribose 5-phosphate; D-Glyceraldehyde 3-phosphate; (S)-Malate; 3-Phospho-D-glycerate; D-Ribulose 5-phosphate; D-Xylulose 5-phosphate; 3-Phospho-D-glyceroyl phosphate; D-Erythrose 4-phosphate; D-Fructose 1,6-bisphosphate; Sedoheptulose 1,7-bisphosphate; D-Ribulose 1,5-bisphosphate; Sedoheptulose 7-phosphate

The pathway described above: Carbon fixation in photosynthetic organisms - Burkholderia cenocepacia H111
KEGG pathway bceo00710
Class: Metabolism > Energy metabolism

## Modules complete in this genome
- CAM (Crassulacean acid metabolism), dark (M00168)

## Related pathways
- Glycolysis / Gluconeogenesis; Phenylalanine, tyrosine and tryptophan biosynthesis; Glyoxylate and dicarboxylate metabolism; Other carbon fixation pathways
